XMP biosynthesis via de novo pathway in Kluyvera georgiana ATCC 51603

Class: Purine metabolism. Proteins placed by automatic annotation (unreviewed entries).

Sub-pathway: XMP from IMP
Step 1 of 1: IMP dehydrogenase (EC 1.1.1.205). Genes: guaB (M989_01334, A0A1B7K4U8)
  IMP + NAD(+) + H2O = XMP + NADH + H(+) [RHEA:11708]
